MapMan bin: DNA damage response > homologous recombination repair (HR) > single-strand annealing (SSA) pathway > protein factor (RAD51B)
Species: Sorghum bicolor
Database: MapMan bin assignment (PLAZA 5.0)
Identifier: 14.3.8.1
Parent bin: DNA damage response > homologous recombination repair (HR) > single-strand annealing (SSA) pathway

Genes assigned to this bin (1):
- LOC8071245 (DNA repair protein RAD51 homolog 2)
